One subsystem of EMBL GEMs Halomonas korlensis CGMCC 1 6981, a genome-scale metabolic model of Halomonas korlensis CGMCC 1 6981: 97 reactions and 87 genes.
The model file names no subsystems; reactions are grouped by the subsystem or pathway that their identifiers have in BiGG, VMH, KEGG or MetaCyc, so a group may be only a fragment of its pathway.

1. 5-dehydro-D-gluconate reductase, EC 1.1.1.69
   5-Dehydro-D-gluconate + H+ + NADPH <-> D-Gluconate + NADP+  (cytosol)
   Genes: WP_089796434.1 or WP_089796473.1

2. Gluconokinase, EC 2.7.1.12
   ATP + D-Gluconate -> 6-Phospho-D-gluconate + ADP + H+  (cytosol)
   Genes: WP_089796006.1

3. Arabinose-5-phosphate isomerase, EC 5.3.1.13
   D-Ribulose 5-phosphate <-> D-Arabinose 5-phosphate  (cytosol)
   Genes: WP_089796987.1

4. Acetyl-CoA:acetoacetyl-CoA transferase, EC 2.8.3.8
   Acetoacetate + Acetyl-CoA -> Acetoacetyl-CoA + Acetate  (cytosol)
   Genes: WP_089795163.1 and WP_089796558.1

5. N-acetylmuramate 6-phosphate hydrolase, EC 4.2.1.126
   N-acetylmuramate 6-phosphate + H2O -> N-Acetyl-D-glucosamine 6-phosphate + D-Lactate  (cytosol)

6. N-acetylmannosamine 6-phosphate epimerase, EC 5.1.3.9
   N-Acetyl-D-mannosamine 6-phosphate <-> N-Acetyl-D-glucosamine 6-phosphate  (cytosol)

7. N-Acetylneuraminate lyase, EC 4.1.3.3
   N-Acetylneuraminate -> N-Acetyl-D-mannosamine + Pyruvate  (cytosol)
   Genes: WP_089797642.1

8. N-acetyl-D-mannosamine kinase, EC 2.7.1.60
   N-Acetyl-D-mannosamine + ATP -> N-Acetyl-D-mannosamine 6-phosphate + ADP + H+  (cytosol)

9. 2-dehydro-3-deoxy-6-phosphogalactonate aldolase, EC 4.1.2.55
   2-Dehydro-3-deoxy-D-galactonate 6-phosphate <-> Glyceraldehyde 3-phosphate + Pyruvate  (cytosol)
   Genes: WP_089796045.1

10. Tagatose-bisphosphate aldolase, EC 4.1.2.40
   D-Tagatose 1,6-biphosphate <-> Dihydroxyacetone phosphate + Glyceraldehyde 3-phosphate  (cytosol)

11. Glycerol-3-phosphate dehydrogenase (NADP), EC 1.1.1.94
   Glycerol 3-phosphate + NADP+ <-> Dihydroxyacetone phosphate + H+ + NADPH  (cytosol)
   Genes: WP_089794937.1

12. Methylisocitrate lyase, EC 4.1.3.30
   Methylisocitrate <-> Pyruvate + Succinate  (cytosol)
   Genes: WP_089794828.1

13. 3-oxoacid CoA-transferase (Succinyl-CoA: 3-methylbutanoate)
   Succinyl-CoA + 3-Methylbutanoic acid <-> Succinate + Isovaleryl-CoA  (cytosol)

14. 4-methyl-2-oxopentaoate dehydrogenase (ferredoxin)
   4-Methyl-2-oxopentanoate + CoA + Ferredoxin (oxidized form 4:2) <-> CO2 + H+ + Isovaleryl-CoA + Ferredoxin (reduced form 4:2)  (cytosol)

15. Adenosine hydrolase, EC 3.2.2.8
   Adenosine + H2O -> Adenine + D-Ribose  (cytosol)
   Genes: WP_089791858.1

16. Ribokinase, EC 2.7.1.15
   ATP + D-Ribose -> ADP + H+ + Alpha-D-Ribose 5-phosphate  (cytosol)
   Genes: WP_089791856.1

17. Alcohol dehydrogenase (glycerol), EC 1.1.1.72
   D-Glyceraldehyde + H+ + NADH <-> Glycerol + NAD+  (cytosol)
   Genes: WP_089796144.1 or WP_089796563.1

18. Glycerol kinase, EC 2.7.1.30
   ATP + Glycerol -> ADP + Glycerol 3-phosphate + H+  (cytosol)
   Genes: WP_089792121.1

19. Alcohol dehydrogenase (butanol), EC 1.1.1, 1.1.1.-
   NAD+ + Butanol <-> Butanal + H+ + NADH  (cytosol)
   Genes: WP_089796144.1

20. Aldehyde dehydrogenase (butanal, NAD)
   Butanal + H2O + NAD+ -> Butyrate (n-C4:0) + 2 H+ + NADH  (cytosol)
   Genes: WP_089795999.1 or WP_089796506.1

21. Acetyl-CoA:butyrate-CoA transferase, EC 2.8.3.8
   Acetyl-CoA + Butyrate (n-C4:0) -> Acetate + Butanoyl-CoA  (cytosol)
   Genes: WP_089795163.1 and WP_089796558.1

22. Aldehyde dehydrogenase (phenylacetaldehyde, NAD), EC 1.2.1.5
   H2O + NAD+ + Phenylacetaldehyde <-> 2 H+ + NADH + Phenylacetic acid  (cytosol)
   Genes: WP_089795999.1

23. Phenylacetate-CoA ligase, EC 6.2.1.30
   ATP + CoA + Phenylacetic acid -> AMP + Phenylacetyl-CoA + Diphosphate  (cytosol)

24. Aldehyde dehydrogenase (acetaldehyde, NAD), EC 1.2.1.5
   Acetaldehyde + H2O + NAD+ -> Acetate + 2 H+ + NADH  (cytosol)
   Genes: WP_089793336.1 or WP_089795999.1 or WP_089796506.1 or WP_089796845.1

25. Aldehyde dehydrogenase (acetaldehyde, NADP), EC 1.2.1.5
   Acetaldehyde + H2O + NADP+ -> Acetate + 2 H+ + NADPH  (cytosol)
   Genes: WP_089793336.1

26. Aldehyde dehydrogenase (propanal, NADP)
   H2O + NADP+ + Propanal -> 2 H+ + NADPH + Propionate (n-C3:0)  (cytosol)
   Genes: WP_089793336.1

27. Acetate-CoA ligase (ADP-forming), EC 6.2.1.13
   ATP + CoA + Propionate (n-C3:0) -> ADP + Phosphate + Propanoyl-CoA  (cytosol)
   Genes: WP_089796671.1

28. 2-methylcitrate synthase, EC 2.3.3.5
   H2O + Oxaloacetate + Propanoyl-CoA -> 2-Methylcitrate + CoA + H+  (cytosol)
   Genes: WP_089794826.1

29. 2-methylcitrate dehydratase, EC 4.2.1.79
   2-Methylcitrate -> Cis-2-Methylaconitate + H2O  (cytosol)
   Genes: WP_089794821.1

30. 2-methylisocitrate dehydratase, EC 4.2.1.99
   Cis-2-Methylaconitate + H2O <-> Methylisocitrate  (cytosol)
   Genes: WP_089792048.1 or WP_089794635.1 or WP_089794824.1 or WP_089795879.1

31. Phosphate acetyltransferase, EC 2.3.1.8
   Phosphate + Propanoyl-CoA -> CoA + Propanoyl phosphate  (cytosol)

32. Propionate kinase, EC 2.7.2.15
   ADP + Propanoyl phosphate <-> ATP + Propionate (n-C3:0)  (cytosol)
   Genes: WP_089794025.1

33. Allantoate amidohydrolase, EC 3.5.3.9
   Allantoate + 2 H+ + 2 H2O -> CO2 + 2 Ammonium + (-)-Ureidoglycolate  (cytosol)
   Genes: WP_089796319.1

34. Altronate hydrolase, EC 4.2.1.7
   D-Altronate -> 2-Dehydro-3-deoxy-D-gluconate + H2O  (cytosol)
   Genes: WP_089795668.1

35. 2-dehydro-3-deoxygluconokinase, EC 2.7.1.45
   2-Dehydro-3-deoxy-D-gluconate + ATP -> 2-Dehydro-3-deoxy-D-gluconate 6-phosphate + ADP + H+  (cytosol)
   Genes: WP_089797784.1

36. L-fucose isomerase, EC 5.3.1.3
   D Arabinose <-> D-Ribulose  (cytosol)
   Genes: WP_089794786.1

37. 3,5-cyclic-nucleotide phosphodiesterase
   H2O + Cyclic diguanosine monophosphate -> H+ + 5-Phosphoguanylyl(3->5)guanosine  (cytosol)
   Genes: WP_089792628.1 or WP_089792630.1 or WP_089793848.1 or WP_089794157.1 or WP_089796706.1

38. Cytidine hydrolase, EC 3.2.2.8
   Cytidine + H2O -> Cytosine + D-Ribose  (cytosol)
   Genes: WP_089791858.1

39. Diacetylchitobiose-6-phosphate hydrolase
   Diacetylchitobiose-6-phosphate + H2O -> N-Acetyl-D-glucosamine + N-Acetyl-D-glucosamine 6-phosphate  (cytosol)

40. 2,4-dihydroxyhept-2-ene-1,7-dioic acid aldolase, EC 4.1.2.52
   2,4-Dihydroxyhept-2-enedioate -> Pyruvate + Succinic semialdehyde  (cytosol)
   Genes: WP_089795690.1

41. D(-)-tartrate dehydratase, EC 4.2.1.81
   D-tartrate -> H2O + Oxaloacetate  (cytosol)

42. Formyl-CoA Transferase, EC 2.8.3.16
   Formyl-CoA + Oxalate <-> Formate + Oxalyl-CoA  (cytosol)
   Genes: WP_089792060.1

43. Fructose-1-phosphate kinase, EC 2.7.1.56
   ATP + D-Fructose 1-phosphate -> ADP + D-Fructose 1,6-bisphosphate + H+  (cytosol)
   Genes: WP_089793357.1

44. Glycerol-2-phosphate phosphatase, EC 3.1.3.19
   Glycerol 2-phosphate + H2O -> Glycerol + Phosphate  (cytosol)
   Genes: WP_089791896.1 or WP_089795433.1

45. Galactarate dehydratase, EC 4.2.1.42
   D-Galactarate -> 5-Dehydro-4-deoxy-D-glucarate + H2O  (cytosol)
   Genes: WP_089794922.1

46. 5-dehydro-4-deoxyglucarate aldolase, EC 4.1.2.20
   5-Dehydro-4-deoxy-D-glucarate -> 2-Hydroxy-3-oxopropanoate + Pyruvate  (cytosol)

47. Hydroxypyruvate isomerase, EC 5.3.1.22
   Hydroxypyruvate <-> 2-Hydroxy-3-oxopropanoate  (cytosol)
   Genes: WP_089795703.1 or WP_089796016.1

48. Tartronate semialdehyde reductase, EC 1.1.1.60
   2-Hydroxy-3-oxopropanoate + H+ + NADH <-> (R)-Glycerate + NAD+  (cytosol)
   Genes: WP_089795710.1 or WP_089795991.1 or WP_089796014.1

49. L-galactonate oxidoreductase, EC 1.1.1.
   L-Galactonate + NAD+ -> H+ + NADH + D-Tagaturonate  (cytosol)
   Genes: WP_089795666.1

50. Tagaturonate reductase, EC 1.1.1.58
   D-Altronate + NAD+ <-> H+ + NADH + D-Tagaturonate  (cytosol)
   Genes: WP_089795670.1

51. Galactonate dehydratase, EC 4.2.1.6
   D-Galactonate -> 2-Dehydro-3-deoxy-D-galactonate + H2O  (cytosol)
   Genes: WP_089796041.1 or WP_089796045.1

52. 2-dehydro-3-deoxygalactonokinase, EC 2.7.1.58
   2-Dehydro-3-deoxy-D-galactonate + ATP -> 2-Dehydro-3-deoxy-D-galactonate 6-phosphate + ADP + H+  (cytosol)
   Genes: WP_089796043.1

53. Glucarate dehydratase, EC 4.2.1.40
   D-Glucarate -> 5-Dehydro-4-deoxy-D-glucarate + H2O  (cytosol)
   Genes: WP_089794920.1

54. Galactitol-1-phosphate dehydrogenase, EC 1.1.1.251, 1.1.1.
   Galactitol 1-phosphate + NAD+ <-> H+ + NADH + D-Tagatose 6-phosphate  (cytosol)
   Genes: WP_089793477.1

55. Phosphofructokinase, EC 2.7.1.56
   ATP + D-Tagatose 6-phosphate -> ADP + H+ + D-Tagatose 1,6-biphosphate  (cytosol)
   Genes: WP_089792617.1

56. 3-hydroxyadipyl-CoA dehydrogenase (NAD+), EC 1.1.1.35
   (3S)-3-Hydroxyadipyl-CoA + NAD+ <-> H+ + NADH + 3-Oxoadipyl-CoA  (cytosol)
   Genes: WP_089796861.1

57. Hydroxypyruvate reductase (NADH), EC 1.1.1.81
   H+ + Hydroxypyruvate + NADH -> (R)-Glycerate + NAD+  (cytosol)
   Genes: WP_089791854.1 or WP_089793264.1 or WP_089795657.1 or WP_089796248.1

58. Hydroxypyruvate reductase (NADPH), EC 1.1.1.81
   H+ + Hydroxypyruvate + NADPH -> (R)-Glycerate + NADP+  (cytosol)
   Genes: WP_089793264.1 or WP_089795657.1

59. Acetyl-CoA:hexanoate-CoA transferase, EC 2.8.3.8
   Acetyl-CoA + Hexanoate (n-C6:0) -> Acetate + Hexanoyl-CoA (n-C6:0CoA)  (cytosol)
   Genes: WP_089795163.1 and WP_089796558.1

60. L-idonate 5-dehydrogenase, EC 1.1.1.366
   5-Dehydro-D-gluconate + H+ + NADH <-> L-Idonate + NAD+  (cytosol)
   Genes: WP_089797659.1

61. L-indonate 5-dehydrogenase (NADP), EC 1.1.1.264
   5-Dehydro-D-gluconate + H+ + NADPH -> L-Idonate + NADP+  (cytosol)
   Genes: WP_089797659.1

62. Ketoinositol reductase
   Myo-Inositol + NADP+ <-> H+ + NADPH + 2-Inosose  (cytosol)

63. Lactaldehyde dehydrogenase, EC 1.2.1.22
   H2O + L-Lactaldehyde + NAD+ -> 2 H+ + L-Lactate + NADH  (cytosol)
   Genes: WP_089795999.1 or WP_089796506.1 or WP_089796563.1 or WP_089796845.1

64. Lacaldehyde reductase (S-propane-1,2-diol forming), EC 1.1.1.77
   H+ + L-Lactaldehyde + NADH <-> (S)-Propane-1,2-diol + NAD+  (cytosol)

65. Malate decarboxylating oxidoreductase (decarboxylating), EC 1.1.1.83
   D-Malate + NAD+ -> CO2 + NADH + Pyruvate  (cytosol)
   Genes: WP_089796126.1

66. Mannonate oxidoreductase, EC 1.1.1.57
   D-Mannonate + NAD+ <-> D-Fructuronate + H+ + NADH  (cytosol)
   Genes: WP_089793468.1

67. D-mannonate hydrolyase, EC 4.2.1.8
   D-Mannonate -> 2-Dehydro-3-deoxy-D-gluconate + H2O  (cytosol)
   Genes: WP_089793466.1 or WP_089797648.1

68. Phosphoglycolate phosphatase, EC 3.1.3.18
   2-Phosphoglycolate + H2O -> Glycolate + Phosphate  (cytosol)
   Genes: WP_089794859.1 or WP_089797047.1 or WP_089797181.1

69. Glycolate oxidase
   Glycolate + Ubiquinone-8 -> Glyoxylate + Ubiquinol-8  (cytosol)
   Genes: (WP_089796087.1 and WP_089796089.1) or (WP_089796087.1 and WP_089796089.1 and WP_089796091.1)

70. Glycolate oxidase
   Glycolate + Menaquinone 8 -> Glyoxylate + Menaquinol 8  (cytosol)
   Genes: (WP_089796087.1 and WP_089796089.1) or (WP_089796087.1 and WP_089796089.1 and WP_089796091.1)

71. Glycolate oxidase
   2-Demethylmenaquinone 8 + Glycolate -> 2-Demethylmenaquinol 8 + Glyoxylate  (cytosol)
   Genes: (WP_089796087.1 and WP_089796089.1) or (WP_089796087.1 and WP_089796089.1 and WP_089796091.1)

72. Phosphoglucomutase, EC 5.4.2.5
   D-Glucose 1-phosphate <-> D-Glucose 6-phosphate  (cytosol)
   Genes: WP_089792309.1 or WP_089794104.1

73. Phosphomannomutase, EC 5.4.2.8
   D-Mannose 1-phosphate <-> D-Mannose 6-phosphate  (cytosol)
   Genes: WP_089794654.1

74. Sucrose hydrolyzing enzyme, EC 3.2.1.48
   H2O + Sucrose -> D-Fructose + D-Glucose  (cytosol)

75. Hexokinase (D-fructose:ATP), EC 2.7.1.4
   ATP + D-Fructose -> ADP + D-Fructose 6-phosphate + H+  (cytosol)
   Genes: WP_089793191.1

76. D Tagatose 1 phosphate kinase
   ATP + D-Tagatose-1-phosphate -> ADP + H+ + D-Tagatose 1,6-biphosphate  (cytosol)
   Genes: WP_089792617.1

77. Alpha,alpha-trehalase (periplasm), EC 3.2.1.28
   H2O + Trehalose -> 2 D-Glucose  (periplasm)
   Genes: WP_089797076.1

78. UDPglucose 4-epimerase, EC 5.1.3.2
   UDPglucose <-> UDPgalactose  (cytosol)
   Genes: WP_089793107.1 or WP_089794909.1 or WP_089797108.1 or WP_089797432.1

79. Uridine hydrolase, EC 3.2.2.3
   H2O + Uridine -> D-Ribose + Uracil  (cytosol)
   Genes: WP_089791858.1

80. Amylomaltase (maltotriose), EC 2.4.1.25
   Maltose + Maltotriose -> D-Glucose + Maltotetraose  (cytosol)
   Genes: WP_089793459.1

81. Amylomaltase (maltotetraose), EC 2.4.1.25
   Maltose + Maltotetraose -> D-Glucose + Maltopentaose  (cytosol)
   Genes: WP_089793459.1

82. Amylomaltase (maltopentaose), EC 2.4.1.25
   Maltose + Maltopentaose -> D-Glucose + Maltohexaose  (cytosol)
   Genes: WP_089793459.1

83. Amylomaltase (maltohexaose), EC 2.4.1.25
   Maltose + Maltohexaose -> D-Glucose + Maltoheptaose  (cytosol)
   Genes: WP_089793459.1

84. Maltooligosyltrehalose synthase (maltoheptaose)
   Maltoheptaose -> Maltopentaosyltrehalose  (cytosol)
   Genes: WP_089793324.1

85. Maltooligosyltrehalose trehalohydrolase (maltopentaosyltrehalose)
   H2O + Maltopentaosyltrehalose -> Maltopentaose + Trehalose  (cytosol)
   Genes: WP_089793326.1

86. Maltooligosyltrehalose synthase (maltopentaose)
   Maltopentaose -> Maltotriosyltrehalose  (cytosol)
   Genes: WP_089793324.1

87. Maltooligosyltrehalose trehalohydrolase (maltotriosyltrehalose)
   H2O + Maltotriosyltrehalose -> Maltotriose + Trehalose  (cytosol)
   Genes: WP_089793326.1

88. Maltose trehalose isomerase, EC 5.4.99.16
   Trehalose <-> Maltose  (cytosol)
   Genes: WP_089793315.1 or WP_089793433.1

89. Alpha,alpha-trehalase, EC 3.2.1.28
   H2O + Trehalose -> 2 D-Glucose  (cytosol)
   Genes: WP_089797076.1

90. Maltooligosyltrehalose synthase (maltohexaose)
   Maltohexaose -> Maltotetraosyltrehalose  (cytosol)
   Genes: WP_089793324.1

91. Maltooligosyltrehalose trehalohydrolase (maltotetraosyltrehalose)
   H2O + Maltotetraosyltrehalose -> Maltotetraose + Trehalose  (cytosol)
   Genes: WP_089793326.1

92. Maltooligosyltrehalose synthase (maltotetraose)
   Maltotetraose -> Maltosyltrehalose  (cytosol)
   Genes: WP_089793324.1

93. Maltooligosyltrehalose trehalohydrolase (maltosyltrehalose)
   H2O + Maltosyltrehalose -> Maltose + Trehalose  (cytosol)
   Genes: WP_089793326.1

94. Gamma-glutamyl-gamma aminobutyric acid dehydrogenase, EC 1.2.1.-
   Gamma-glutamyl-gamma-butyraldehyde + H2O + NADP+ <-> Gamma-glutamyl-gamma aminobutyric acid + 2 H+ + NADPH  (cytosol)
   Genes: WP_089795999.1 or WP_089796845.1

95. Gamma-glutamyl-gamma-aminobutyric acid hydrolase, EC 3.5.1.94
   Gamma-glutamyl-gamma aminobutyric acid + H2O -> 4-Aminobutanoate + L-Glutamate  (cytosol)
   Genes: WP_089796843.1

96. Gamma glutamyl putrescine synthase, EC 6.3.1.11
   ATP + L-Glutamate + Putrescine -> ADP + Gamma-glutamyl-putrescine + H+ + Phosphate  (cytosol)
   Genes: WP_089796842.1

97. Gamma glutamyl putrescine oxidase
   Gamma-glutamyl-putrescine + H2O + O2 -> Gamma-glutamyl-gamma-butyraldehyde + Hydrogen peroxide + Ammonium  (cytosol)
   Genes: WP_089796835.1

Genes: WP_089796434.1, WP_089796473.1, WP_089796987.1, WP_089795163.1, WP_089796558.1, WP_089796671.1, WP_089797642.1, WP_089791858.1, WP_089796144.1, WP_089796563.1, WP_089795999.1, WP_089793336.1, WP_089796506.1, WP_089796845.1, WP_089796319.1, WP_089795668.1, WP_089793459.1, WP_089794786.1, WP_089792628.1, WP_089792630.1, WP_089793848.1, WP_089794157.1, WP_089796706.1, WP_089796043.1, WP_089797784.1, WP_089796045.1, WP_089795690.1, WP_089792060.1, WP_089793357.1, WP_089791896.1, WP_089795433.1, WP_089794937.1, WP_089794922.1, WP_089795666.1, WP_089796041.1, WP_089796843.1, WP_089796835.1, WP_089796842.1, WP_089794920.1, WP_089793477.1, WP_089796087.1, WP_089796089.1, WP_089796091.1, WP_089792121.1, WP_089796006.1, WP_089796861.1, WP_089793191.1, WP_089795703.1, WP_089796016.1, WP_089791854.1, WP_089793264.1, WP_089795657.1, WP_089796248.1, WP_089797659.1, WP_089796126.1, WP_089793468.1, WP_089794821.1, WP_089794828.1, WP_089794826.1, WP_089792048.1, WP_089794635.1, WP_089794824.1, WP_089795879.1, WP_089793466.1, WP_089797648.1, WP_089793326.1, WP_089793324.1, WP_089793315.1, WP_089793433.1, WP_089792617.1, WP_089794859.1, WP_089797047.1, WP_089797181.1, WP_089792309.1, WP_089794104.1, WP_089794654.1, WP_089794025.1, WP_089791856.1, WP_089795670.1, WP_089797076.1, WP_089795710.1, WP_089795991.1, WP_089796014.1, WP_089793107.1, WP_089794909.1, WP_089797108.1, WP_089797432.1

Subsystem: Alternate Carbon Metabolism